Organism: Chenopodium quinoa
Source: MapMan bin assignment (MapMan store resource 546)

Activation factor (3):
aur62004940-ra, aur62032528-ra, aur62017460-ra

Activation factor (1):
aur62003417-ra

MapMan bin: Multi-process regulation > circadian clock system > morning element regulation
Identifier: 27.1.5
Parent bin: Multi-process regulation > circadian clock system
Child terms with annotated genes: Multi-process regulation > circadian clock system > morning element regulation > activation factor (LWD) (3); Multi-process regulation > circadian clock system > morning element regulation > activation factor (TCP20) (1)
